Gut microbiome atlas model msp_1189: Steroid hormone biosynthesis
Organism: unclassified Clostridiales 2 (metagenomic species pangenome msp_1189)
4 reactions.
The model file names no subsystems; reactions are grouped by the subsystem or pathway that their identifiers have in BiGG, VMH, KEGG or MetaCyc, so a group may be only a fragment of its pathway.

reaction | equation | compartment | EC | gene rule | PMID
Cortolone:NAD+ oxidoreductase | NADH + H+ + Urocortisone → NAD + Cortolone | cytosol | 1.1.1.53 | - | -
Cortol:NAD+ oxidoreductase | NADH + H+ + Urocortisol → NAD + Cortol | cytosol | 1.1.1.53 | - | -
3alpha,20alpha,21-Trihydroxy-5beta-pregnane-11-one:NAD+ | NADH + H+ + 5beta-Pregnane-3alpha,21-diol-11,20-dione → NAD + 3alpha,20alpha,21-Trihydroxy-5beta-pregnane-11-one | cytosol | 1.1.1.53 | - | -
Pregnanediol:NAD+ oxidoreductase | NADH + H+ + 3alpha-Hydroxy-5beta-pregnane-20-one → NAD + Diol | cytosol | 1.1.1.53 | - | -